Organism: Arabidopsis halleri

Inferred computationally, by protein orthology, from the curated rice pathway; names of forms and residue numbers follow that pathway's proteins.

Steps (the source gives no order):

Reaction 1: isochorismate synthase, plastid
CRSM => isochorismate
Takes place in: plastid stroma
Catalysed by: Homologues of isochorismate synthase 1 (LOC_OS09G19734.1), isochorismate synthase activity (EC 5.4.4.2)
Where:
  CRSM = chorismic acid
  isochorismate = isochorismic acid
  Homologues of isochorismate synthase 1 (LOC_OS09G19734.1) = any of g02603, g00266

Reaction 2: 4-(2'-carboxyphenyl)-4-oxobutyryl-CoA->coenzyme A+1,4-dihydroxy-2-naphthoate
4-(2'-carboxyphenyl)-4-oxobutyryl-CoA [cytoplasm] => CoA-SH [plastid stroma] + 1,4-dihydroxy-2-naphthoate [plastid stroma]
Catalysed by: g25424 [plastid stroma]
Where:
  CoA-SH = coenzyme A(4-)
  1,4-dihydroxy-2-naphthoate = 1,4-dihydroxy-2-naphthoic acid

Genes (3): g00266, g02603, g25424

Pathway: Phylloquinone biosynthesis
Plant Reactome R-AHA-1119498; GO: phylloquinone biosynthetic process (GO:0042372)

Parent pathway: Cofactor biosyntheses